A KEGG organism pathway
Organism: Acinetobacter nosocomialis (Prokaryotes > Bacteria > other Gammaproteobacteria > Acinetobacter)
Projected from a reference pathway through KEGG orthologs, so not all of it need apply to this organism.

Reactions
* Adipyl-CoA => 5-Carboxy-2-pentenoyl-CoA. Adipyl-CoA + FAD <=> 5-Carboxy-2-pentenoyl-CoA + FADH2 (R06943, EC 1.3.99.-). Catalysed by acyl-CoA dehydrogenase: RR32_11135, RR32_11195.
* 5-Carboxy-2-pentenoyl-CoA => (3S)-3-Hydroxyadipyl-CoA. 5-Carboxy-2-pentenoyl-CoA + H2O <=> (3S)-3-Hydroxyadipyl-CoA (R06942, EC 4.2.1.17). Catalysed by enoyl-CoA hydratase: RR32_11140, RR32_11355, RR32_17495; 3-hydroxyacyl-CoA dehydrogenase / enoyl-CoA hydratase / 3-hydroxybutyryl-CoA epimerase: RR32_03115; 3-hydroxyacyl-CoA dehydrogenase / enoyl-CoA hydratase / 3-hydroxybutyryl-CoA epimerase / enoyl-CoA isomerase: fadB (RR32_16545).
* (3S)-3-Hydroxyadipyl-CoA => 3-Oxoadipyl-CoA. (3S)-3-Hydroxyadipyl-CoA + NAD+ <=> 3-Oxoadipyl-CoA + NADH + H+ (R06941, EC 1.1.1.35). Catalysed by 3-hydroxyacyl-CoA dehydrogenase / enoyl-CoA hydratase / 3-hydroxybutyryl-CoA epimerase: RR32_03115; 3-hydroxyacyl-CoA dehydrogenase / enoyl-CoA hydratase / 3-hydroxybutyryl-CoA epimerase / enoyl-CoA isomerase: fadB.
* Cyclohexane => Cyclohexanol. Cyclohexane + Oxygen + NADH + H+ <=> Cyclohexanol + NAD+ + H2O (R06945, EC 1.14.15.3). Catalysed by alkane 1-monooxygenase: RR32_09795.

This pathway is Caprolactam degradation - Acinetobacter nosocomialis.
KEGG pathway ano00930
Class: Metabolism > Xenobiotics biodegradation and metabolism
